Ubiquinone biosynthesis in Cajanus cajan

Class: Cofactor biosynthesis. Proteins placed by automatic annotation (unreviewed entries).

Member: 3-demethylubiquinol 3-O-methyltransferase (EC 2.1.1.64); polyprenyldihydroxybenzoate methyltransferase (EC 2.1.1.114). Genes: COQ3 (KK1_005993, A0A151U256)
  a 3-demethylubiquinol + S-adenosyl-L-methionine = a ubiquinol + S-adenosyl-L-homocysteine + H(+) [RHEA:44380]
  a 3-demethylubiquinone + S-adenosyl-L-methionine = a ubiquinone + S-adenosyl-L-homocysteine [RHEA:81215]
  a 3,4-dihydroxy-5-(all-trans-polyprenyl)benzoate + S-adenosyl-L-methionine = a 4-hydroxy-3-methoxy-5-(all-trans-polyprenyl)benzoate + S-adenosyl-L-homocysteine + H(+) [RHEA:44452]
Member: 4-hydroxybenzoate polyprenyltransferase (EC 2.5.1.39). Genes: KK1_005606 (A0A151U105)
  an all-trans-polyprenyl diphosphate + 4-hydroxybenzoate = a 4-hydroxy-3-(all-trans-polyprenyl)benzoate + diphosphate [RHEA:44504]
Member: 4-hydroxy-3-methoxy-5-polyprenylbenzoate decarboxylase (EC 4.1.1.130). Genes: KK1_021417 (A0A151UCY3)
  a 4-hydroxy-3-methoxy-5-(all-trans-polyprenyl)benzoate + H(+) = a 2-methoxy-6-(all-trans-polyprenyl)phenol + CO2 [RHEA:81179]
Other members. Genes: KK1_004102 (A0A151SSP8)
